A KEGG organism pathway
Organism: Chryseobacterium lactis (Prokaryotes > Bacteria > Bacteroidota > Chryseobacterium)
Projected from a reference pathway through KEGG orthologs, so not all of it need apply to this organism.

Reactions:
  L-Aspartate => 4-Phospho-L-aspartate. ATP + L-Aspartate <=> ADP + 4-Phospho-L-aspartate (R00480, EC 2.7.2.4). Catalysed by aspartate kinase: EG342_23950; bifunctional aspartokinase / homoserine dehydrogenase 1: EG342_01275, EG342_08280.
  Sulfate => Adenylyl sulfate. ATP + Sulfate <=> Diphosphate + Adenylyl sulfate (R00529, EC 2.7.7.4). Catalysed by sulfate adenylyltransferase subunit 1: EG342_18125; sulfate adenylyltransferase subunit 2: cysD (EG342_18120).
  Pyruvate + L-Aspartate 4-semialdehyde => (2S,4S)-4-Hydroxy-2,3,4,5-tetrahydrodipicolinate. L-Aspartate 4-semialdehyde + Pyruvate <=> (2S,4S)-4-Hydroxy-2,3,4,5-tetrahydrodipicolinate + H2O (R10147, EC 4.3.3.7). Catalysed by 4-hydroxy-tetrahydrodipicolinate synthase: EG342_10635, EG342_17665.
  (2S,4S)-4-Hydroxy-2,3,4,5-tetrahydrodipicolinate => 2,3,4,5-Tetrahydrodipicolinate. 2,3,4,5-Tetrahydrodipicolinate + NAD+ + H2O <=> (2S,4S)-4-Hydroxy-2,3,4,5-tetrahydrodipicolinate + NADH + H+ (R04198, EC 1.17.1.8). Catalysed by 4-hydroxy-tetrahydrodipicolinate reductase: EG342_06820, dapB (EG342_12615).
  (2S,4S)-4-Hydroxy-2,3,4,5-tetrahydrodipicolinate => 2,3,4,5-Tetrahydrodipicolinate. 2,3,4,5-Tetrahydrodipicolinate + NADP+ + H2O <=> (2S,4S)-4-Hydroxy-2,3,4,5-tetrahydrodipicolinate + NADPH + H+ (R04199, EC 1.17.1.8). Catalysed by 4-hydroxy-tetrahydrodipicolinate reductase: EG342_06820, dapB.

Other genes on the map:
  EG342_06945: aspartate-semialdehyde dehydrogenase [K00133; EC 1.2.1.11]

The pathway described above: Monobactam biosynthesis - Chryseobacterium lactis
KEGG pathway clac00261
Class: Metabolism > Biosynthesis of other secondary metabolites

Monobactams are beta-lactam antibiotics containing a monocyclic beta-lactam nucleus, which is structurally different from penicillin and cephalosporin core structures with another fused ring. This diagram shows biosynthesis of nocardicin A, a naturally occurring monobactam, via the pentapeptide formed by condensation of L-4-hydroxyphenylglycine (L-pHPG), L-arginine and L-serine. Other naturally occurring monobactams are also shown but the biosynthetic pathway is not yet fully characterized. Sulfazecin and other 3-aminomonobactamic acid derivatives are derived from serine or threonine, and tabtoxinine-beta-lactam is a phytotoxin. Aztreonam, a synthetic monobactam originally isolated as SQ 26,180 from Chromobacterium violaceum, is the first clinically used monobactam.
